A KEGG organism pathway
Organism: Chamaesiphon minutus (Prokaryotes > Bacteria > Cyanobacteriota > Chamaesiphon)
Genes are placed on KEGG's reference pathway by orthology. The organism may not use every step.

Reactions
* Succinate semialdehyde => Succinate. Succinate semialdehyde + NAD+ + H2O <=> Succinate + NADH + H+ (R00713, EC 1.2.1.16). Catalysed by succinate-semialdehyde dehydrogenase / glutarate-semialdehyde dehydrogenase: Cha6605_0682.
* Succinate semialdehyde => Succinate. Succinate semialdehyde + NADP+ + H2O <=> Succinate + NADPH + H+ (R00714, EC 1.2.1.16, 1.2.1.79). Catalysed by succinate-semialdehyde dehydrogenase / glutarate-semialdehyde dehydrogenase: Cha6605_0682.
* Succinate <=> Fumarate. Quinone + Succinate <=> Hydroquinone + Fumarate (R02164, EC 1.3.5.1). Catalysed by succinate dehydrogenase flavoprotein subunit: Cha6605_4667; succinate dehydrogenase iron-sulfur subunit: Cha6605_4666; succinate dehydrogenase cytochrome b subunit: Cha6605_4668.
* Pyruvate => (S)-2-Acetolactate. (S)-2-Acetolactate + CO2 <=> 2 Pyruvate (R00226, EC 2.2.1.6). Catalysed by acetolactate synthase I/II/III large subunit: Cha6605_0680, Cha6605_0776; acetolactate synthase I/III small subunit: Cha6605_0649.

Compounds on the reference map, across all species
Pyruvate; Acetyl-CoA; L-Glutamate; 2-Oxoglutarate; Succinate; Succinyl-CoA; Fumarate; Methanol; Butanoyl-CoA; Acetoacetate; Acetone; Succinate semialdehyde; Butanoic acid; Acetoacetyl-CoA; 4-Aminobutanoate; (S)-3-Hydroxy-3-methylglutaryl-CoA; (R)-Malate; Diacetyl; (R)-Acetoin; Crotonoyl-CoA; 4-Hydroxybutanoic acid; (R)-3-Hydroxybutanoate; (S)-3-Hydroxybutanoyl-CoA; Maleic acid; Butanal; (S)-Acetoin; Propan-2-ol; Vinylacetyl-CoA; Glutaconyl-1-CoA; Butanoylphosphate; 2-Hydroxyglutarate; (R,R)-Butane-2,3-diol; (S,S)-Butane-2,3-diol; 2-Hydroxyglutaryl-CoA; (R)-3-Hydroxybutanoyl-CoA; (R)-3-((R)-3-Hydroxybutanoyloxy)butanoate; (S)-2-Acetolactate; 1-Butanol; Poly-beta-hydroxybutyrate; 3-Butynoate; 3-Butyn-1-al; 3-Butyn-1-ol; 4-Hydroxybutyryl-CoA; Methyl acetate; meso-2,3-Butanediol; Propane; Butane

The pathway described above: Butanoate metabolism - Chamaesiphon minutus
KEGG pathway cmp00650
Class: Metabolism > Carbohydrate metabolism

Related pathways
* Glycolysis / Gluconeogenesis; Citrate cycle (TCA cycle); Alanine, aspartate and glutamate metabolism; Arginine and proline metabolism; Pyruvate metabolism; Vitamin B6 metabolism
